Lipoprotein biosynthesis (diacylglyceryl transfer) in Actinacidiphila guanduensis

Class: Protein modification. Proteins placed by automatic annotation (unreviewed entries).

Member: phosphatidylglycerol--prolipoprotein diacylglyceryl transferase (EC 2.5.1.145). Genes: lgt (SAMN05216259_105347, A0A1H0DTP3)
  L-cysteinyl-[prolipoprotein] + a 1,2-diacyl-sn-glycero-3-phospho-(1'-sn-glycerol) = an S-1,2-diacyl-sn-glyceryl-L-cysteinyl-[prolipoprotein] + sn-glycerol 1-phosphate + H(+) [RHEA:56712]
